MapMan bin: secondary metabolism > isoprenoids > carotenoids > violaxanthin de-epoxidase
Species: Physcomitrium patens
Database: MapMan bin assignment (MapMan 3, cosmoss V1.6)
Identifier: 16.1.4.21
Parent bin: secondary metabolism > isoprenoids > carotenoids

Genes assigned to this bin (2):
- Pp1s161_120V6.1
- Pp1s325_16V6.1
